S-adenosyl-L-methionine biosynthesis in Tenebrio molitor

Class: Amino-acid biosynthesis. Proteins placed by automatic annotation (unreviewed entries).

Sub-pathway: S-adenosyl-L-methionine from L-methionine
Step 1 of 1: methionine adenosyltransferase (EC 2.5.1.6). Genes: GEV33_013070 (A0A8J6LE96)
  L-methionine + ATP + H2O = S-adenosyl-L-methionine + phosphate + diphosphate [RHEA:21080]
